A KEGG organism pathway
Organism: Tatumella sp. TA1 (Prokaryotes > Bacteria > Enterobacteria > Tatumella)
Projected from a reference pathway through KEGG orthologs, so not all of it need apply to this organism.
Only part of this genome's gene assignments is listed here.

## Interactions and regulation (reference wiring, genes placed by orthology)
* Key: -> activation, -| inhibition, => induced expression, =| repressed expression, --- binding, -+- dissociation, ..> indirect effect, -/- lost interaction, ... state change.
* cheA -> cheY (phosphorylation)
* cheY ..> the complex of fliN + fliG
* the complex of fliN + fliG ..> motA
* cheZ -| cheY (dephosphorylation)
* fliN -| cheY (dephosphorylation)
* D-Ribose -> rbsB

## Genes
* cheR (EFZ10_06475): chemotaxis protein methyltransferase CheR [K00575; EC 2.1.1.80]
* fliG (EFZ10_08700): flagellar motor switch protein FliG [K02410]
* fliG (EFZ10_14485): flagellar motor switch protein FliG [K02410]
* fliN (EFZ10_08735): flagellar motor switch protein FliN [K02417]
* motA (EFZ10_06450): chemotaxis protein MotA [K02556]
* motA (EFZ10_14360): chemotaxis protein MotA [K02556]
* cheA (EFZ10_06460): two-component system, chemotaxis family, sensor kinase CheA [K03407; EC 2.7.13.3]
* cheY (EFZ10_06485): two-component system, chemotaxis family, chemotaxis protein CheY [K03413]
* cheZ (EFZ10_06490): chemotaxis protein CheZ [K03414]
* rbsB (EFZ10_16000): ribose transport system substrate-binding protein [K10439]

The pathway described above: Bacterial chemotaxis - Tatumella sp. TA1
KEGG pathway tatu02030
Class: Cellular Processes > Cell motility

Chemotaxis is the process by which cells sense chemical gradients in their environment and then move towards more favorable conditions. In chemotaxis, events at the receptors control autophosphorylation of the CheA histidine kinase, and the phosphohistidine is the substrate for the response regulator CheY, which catalyzes the transfer of the phosphoryl group to a conserved aspartate. The resulting CheY-P can interact with the switch mechanism in the motor. This interaction causes a change in behavior, such as in direction or speed of rotation of flagella.
